OBART07G22710 targets
Oryza barthii, PlantRegMap

Method: promoter scan with the factor's binding motif, no further support

Genes with the motif in their promoter (235):
OBART12G09010, OBART07G16310, OBART03G28040, OBART04G07220, OBART08G01720, OBART01G34300, OBART04G22030, OBART09G19610, OBART06G21160, OBART03G01120, OBART09G15070, OBART05G16880, OBART03G07250, OBART08G18650, OBART11G22150, OBART10G11260, OBART02G10430, OBART06G10400, OBART07G22090, OBART01G41430, EPlOBAG00000002306, OBART08G19030, OBART12G01440, OBART11G13270, OBART01G03810,
OBART08G00070, OBART01G09860, OBART04G11620, OBART09G16830, OBART03G10800, OBART09G16360, OBART10G07110, OBART01G02190, OBART07G07610, OBART05G02840, OBART08G22800, OBART06G24590, OBART06G12720, OBART03G03390, OBART01G31080, OBART06G18640, OBART03G36720, OBART01G11190, OBART04G30260, OBART10G18480, OBART11G13470, OBART06G26950, OBART08G11720, OBART04G17280, OBART03G13520,
OBART01G03820, OBART06G16970, OBART01G02400, OBART08G20950, OBART10G18240, OBART08G00770, OBART05G21520, OBART02G19620, OBART01G39100, OBART06G16930, OBART01G10040, OBART03G02150, OBART09G08760, OBART05G23930, OBART10G12480, OBART05G01620, OBART08G19180, OBART02G29960, OBART07G06250, EPlOBAG00000000671, OBART08G17990, OBART05G26560, OBART02G30170, OBART01G28260, OBART12G02320,
OBART04G25090, OBART08G14800, OBART02G23470, OBART04G12430, OBART04G30650, OBART11G01330, OBART10G03880, OBART11G02980, OBART04G18620, OBART11G02970, OBART12G13420, OBART07G18650, OBART07G24850, OBART03G19640, OBART04G06370, OBART01G12760, OBART10G18520, OBART01G04920, OBART03G13480, OBART03G39550, OBART09G01570, OBART01G37960, OBART05G15360, OBART03G13740, OBART06G16640,
EPlOBAG00000000864, OBART09G16370, OBART05G11110, OBART11G17260, OBART09G07810, OBART08G17230, OBART09G08380, OBART01G32630, OBART01G24120, OBART03G25890, OBART08G11920, OBART03G31040, OBART05G14850, OBART08G00780, OBART03G36800, OBART04G16660, OBART11G22210, OBART02G22260, OBART03G38360, OBART07G12800, OBART09G15060, OBART10G10920, OBART01G12040, OBART05G18770, OBART04G15070,
OBART06G21170, OBART01G41440, OBART10G10910, OBART01G32520, EPlOBAG00000001364, OBART09G17110, OBART01G14670, OBART01G27350, OBART01G25350, OBART11G04110, OBART06G22520, OBART04G30880, OBART04G04630, OBART01G30090, OBART07G10510, OBART08G06150, OBART03G19370, COQ6, OBART03G30460, OBART04G24750, OBART03G27070, OBART05G24800, OBART07G01280, OBART06G06280, OBART08G09690,
OBART03G11990, OBART02G19610, OBART01G27000, OBART11G08820, OBART01G28370, OBART01G02050, OBART07G17360, OBART02G18620, OBART12G11950, EPlOBAG00000002162, OBART02G07030, OBART03G02630, OBART02G00530, OBART07G11350, OBART02G10170, OBART04G21400, OBART07G00500, OBART01G01410, OBART07G01480, OBART04G23390, OBART03G09330, OBART04G29320, OBART07G03420, OBART11G02610, OBART04G29010,
OBART02G37010, OBART02G27480, OBART12G18770, OBART06G06000, OBART04G03050, OBART08G22860, OBART03G08360, OBART03G31950, OBART01G17670, OBART06G13230, OBART01G11050, OBART06G19150, OBART10G18490, OBART07G11700, OBART11G06690, EPlOBAG00000002455, OBART11G23110, OBART11G00400, OBART07G24670, OBART05G12130, OBART01G41620, OBART06G20680, OBART03G31740, OBART11G19550, OBART09G12740,
OBART11G21790, EPlOBAG00000001883, OBART03G35010, OBART02G37800, OBART03G27110, OBART05G22430, OBART09G10700, MLO, OBART07G07620, OBART01G39090, OBART06G14780, OBART06G27500, OBART07G00510, OBART03G02620, OBART03G32730, EPlOBAG00000000053, OBART01G45850, OBART05G23390, OBART09G17790, OBART01G01400, OBART07G15140, OBART01G17400, OBART09G06020, OBART01G31090, OBART06G04420,
OBART12G15340, OBART05G13370, OBART06G01940, OBART03G18110, OBART11G14820, OBART07G03990, OBART09G12750, OBART01G12990, OBART03G40370, EPlOBAG00000000357
